# Glycine, serine and threonine metabolism - Polistes canadensis
KEGG pathway pcf00260
Organism: Polistes canadensis (Eukaryotes > Animals > Insects > Hymenoptera)
Genes are placed on KEGG's reference pathway by orthology. The organism may not use every step.
Class: Metabolism > Amino acid metabolism

Serine is derived from 3-phospho-D-glycerate, an intermediate of glycolysis, and glycine is derived from serine. Threonine is an essential amino acid, which animals cannot synthesize. In bacteria and plants, threonine is derived from aspartate.

Serine biosynthesis, glycerate-3P => serine (module M00020, complete in this genome)
Step 1: 3-Phospho-D-glycerate <=> 3-Phosphonooxypyruvate. 3-Phospho-D-glycerate + NAD+ <=> 3-Phosphonooxypyruvate + NADH + H+ (R01513, EC 1.1.1.95). Catalysed by D-3-phosphoglycerate dehydrogenase / 2-oxoglutarate reductase: 106788457.
Step 2: 3-Phosphonooxypyruvate <=> O-Phospho-L-serine. O-Phospho-L-serine + 2-Oxoglutarate <=> 3-Phosphonooxypyruvate + L-Glutamate (R04173, EC 2.6.1.52). Catalysed by phosphoserine aminotransferase: 106783703.
Step 3: O-Phospho-L-serine => L-Serine. O-Phospho-L-serine + H2O <=> L-Serine + Orthophosphate (R00582, EC 3.1.3.3). Catalysed by phosphoserine phosphatase: aay (106785132).

Glycine cleavage system (module M00621, complete in this genome)
Step 1: Glycine + Lipoylprotein <=> [Protein]-S8-aminomethyldihydrolipoyllysine + CO2 (R03425, EC 1.4.4.2). Catalysed by glycine cleavage system P protein (glycine dehydrogenase): 106790314.
Step 2: [Protein]-S8-aminomethyldihydrolipoyllysine + Tetrahydrofolate <=> Dihydrolipoylprotein + 5,10-Methylenetetrahydrofolate + Ammonia (R04125, EC 2.1.2.10). Catalysed by glycine cleavage system T protein (aminomethyltransferase): 106784142.
Step 3: Dihydrolipoylprotein => Lipoylprotein. Dihydrolipoylprotein + NAD+ <=> Lipoylprotein + NADH + H+ (R03815, EC 1.8.1.4). Catalysed by dihydrolipoyl dehydrogenase: 106786681.
Step 4: From the substrate of step 2: Glycine + Tetrahydrofolate => Ammonia + 5,10-Methylenetetrahydrofolate. Glycine + Tetrahydrofolate + NAD+ <=> 5,10-Methylenetetrahydrofolate + Ammonia + CO2 + NADH + H+ (R01221, EC 1.4.1.27). Catalysed by glycine cleavage system P protein (glycine dehydrogenase): 106790314; dihydrolipoyl dehydrogenase: 106786681; glycine cleavage system T protein (aminomethyltransferase): 106784142; glycine cleavage system H protein: ppl (106790597).

Cysteine biosynthesis, homocysteine + serine => cysteine (module M00338, complete in this genome)
Step 1: L-Serine + L-Homocysteine => L-Cystathionine. L-Serine + L-Homocysteine <=> L-Cystathionine + H2O (R01290, EC 4.2.1.22). Catalysed by cystathionine beta-synthase: Cbs (106788233).
Step 2: L-Cystathionine <=> L-Cysteine. L-Cystathionine + H2O <=> L-Cysteine + Ammonia + 2-Oxobutanoate (R01001, EC 4.4.1.1). Catalysed by cystathionine gamma-lyase: Cth (106788843).

Further reactions
- Glycine <=> L-Serine. 5,10-Methylenetetrahydrofolate + Glycine + H2O <=> Tetrahydrofolate + L-Serine (R00945, EC 2.1.2.1). Catalysed by glycine hydroxymethyltransferase: Shmt (106785645).
- Sarcosine => Glycine. Sarcosine + Tetrahydrofolate + Electron-transferring flavoprotein <=> Glycine + 5,10-Methylenetetrahydrofolate + Reduced electron-transferring flavoprotein (R00611, EC 1.5.8.3). Catalysed by sarcosine dehydrogenase: 106788912.
- Betaine aldehyde => Betaine. Betaine aldehyde + NAD+ + H2O <=> Betaine + NADH + 2 H+ (R02565, EC 1.2.1.8). Catalysed by aldehyde dehydrogenase family 7 member A1: Aldh7A1 (106790004).
- Betaine aldehyde => Betaine. Betaine aldehyde + NADP+ + H2O <=> Betaine + NADPH + 2 H+ (R02566, EC 1.2.1.8). Catalysed by aldehyde dehydrogenase family 7 member A1: Aldh7A1.
- L-Threonine <=> Glycine. L-Threonine <=> Glycine + Acetaldehyde (R00751, EC 4.1.2.48). Catalysed by threonine aldolase: 106788252.
- Glycine => Glyoxylate. Glycine + H2O + Oxygen <=> Glyoxylate + Ammonia + Hydrogen peroxide (R00366, EC 1.4.3.3). Catalysed by D-amino-acid oxidase: Daao2 (106785987).
- Glycine <=> Sarcosine. S-Adenosyl-L-methionine + Glycine <=> S-Adenosyl-L-homocysteine + Sarcosine (R00367, EC 2.1.1.20). Catalysed by glycine N-methyltransferase: Gnmt (106788778).
- Glycine <=> L-2-Amino-3-oxobutanoic acid. Acetyl-CoA + Glycine <=> CoA + L-2-Amino-3-oxobutanoic acid (R00371, EC 2.3.1.29). Catalysed by glycine C-acetyltransferase: Gcat (106788255).
- Glycine <=> Glyoxylate. Glycine + 2-Oxoglutarate <=> Glyoxylate + L-Glutamate (R00372, EC 2.6.1.44). Catalysed by alanine-glyoxylate transaminase / (R)-3-amino-2-methylpropionate-pyruvate transaminase: 106791427; alanine-glyoxylate transaminase / serine-glyoxylate transaminase / serine-pyruvate transaminase: Agxt (106789495).
- Glycine => 5-Aminolevulinate. Succinyl-CoA + Glycine <=> 5-Aminolevulinate + CoA + CO2 (R00830, EC 2.3.1.37). Catalysed by 5-aminolevulinate synthase: Alas (106786584).
- Glycine <=> L-Allothreonine. L-Allothreonine <=> Glycine + Acetaldehyde (R06171, EC 4.1.2.48). Catalysed by threonine aldolase: 106788252.
- L-Threonine => L-2-Amino-3-oxobutanoic acid. L-Threonine + NAD+ <=> L-2-Amino-3-oxobutanoic acid + NADH + H+ (R01465, EC 1.1.1.103). Catalysed by threonine 3-dehydrogenase: Tdh (106793998).
- L-Serine <=> Hydroxypyruvate. L-Serine + Pyruvate <=> Hydroxypyruvate + L-Alanine (R00585, EC 2.6.1.51). Catalysed by alanine-glyoxylate transaminase / serine-glyoxylate transaminase / serine-pyruvate transaminase: Agxt.
- L-Serine <=> Glycine. L-Serine + Glyoxylate <=> Hydroxypyruvate + Glycine (R00588, EC 2.6.1.45). Catalysed by alanine-glyoxylate transaminase / serine-glyoxylate transaminase / serine-pyruvate transaminase: Agxt.
- L-Serine => L-Cysteine. L-Serine + Hydrogen sulfide <=> L-Cysteine + H2O (R00891, EC 4.2.1.22). Catalysed by cystathionine beta-synthase: Cbs.
- D-Glycerate <=> Hydroxypyruvate. D-Glycerate + NAD+ <=> Hydroxypyruvate + NADH + H+ (R01388, EC 1.1.1.81). Catalysed by glyoxylate/hydroxypyruvate reductase: 106788523, 106789984.
- D-Glycerate <=> Hydroxypyruvate. D-Glycerate + NADP+ <=> Hydroxypyruvate + NADPH + H+ (R01392, EC 1.1.1.79, 1.1.1.81). Catalysed by glyoxylate/hydroxypyruvate reductase: 106788523, 106789984.
- 2-Phospho-D-glycerate <=> 3-Phospho-D-glycerate (R01518, EC 5.4.2.11). Catalysed by 2,3-bisphosphoglycerate-dependent phosphoglycerate mutase: Pglym78 (106787288).

Modules complete in this genome
- Serine biosynthesis, glycerate-3P => serine (M00020)
- Cysteine biosynthesis, homocysteine + serine => cysteine (M00338)
- Glycine cleavage system (M00621)
